TRNA-queuosine biosynthesis in Saonia flava

Class: tRNA modification. Proteins placed by automatic annotation (unreviewed entries).

Member: tRNA-guanosine(34) preQ1 transglycosylase (EC 2.4.2.29). Genes: tgt (GGR42_001036, A0A846QZL9)
  7-aminomethyl-7-carbaguanine + guanosine(34) in tRNA = 7-aminomethyl-7-carbaguanosine(34) in tRNA + guanine [RHEA:24104]
Member: S-adenosylmethionine:tRNA ribosyltransferase-isomerase (EC 2.4.99.17). Genes: queA (GGR42_001282, A0A846QV53)
  7-aminomethyl-7-carbaguanosine(34) in tRNA + S-adenosyl-L-methionine = epoxyqueuosine(34) in tRNA + adenine + L-methionine + 2 H(+) [RHEA:32155]
Member: epoxyqueuosine reductase (EC 1.17.99.6). Genes: queG (GGR42_001417, A0A846QZ82)
  epoxyqueuosine(34) in tRNA + AH2 = queuosine(34) in tRNA + A + H2O [RHEA:32159]
